Organism: Nitrospira japonica. Proteins placed by automatic annotation (unreviewed entries).

Sub-pathway: 2-amino-4-hydroxy-6-hydroxymethyl-7,8-dihydropteridine diphosphate from 7,8-dihydroneopterin triphosphate
Step 3 of 4: dihydroneopterin aldolase (EC 4.1.2.25). Genes: NSJP_2643 (A0A1W1I728)
  7,8-dihydroneopterin = 6-hydroxymethyl-7,8-dihydropterin + glycolaldehyde [RHEA:10540]

Sub-pathway: 7,8-dihydrofolate from 2-amino-4-hydroxy-6-hydroxymethyl-7,8-dihydropteridine diphosphate and 4-aminobenzoate
Step 1 of 2: dihydropteroate synthase (EC 2.5.1.15). Genes: folP (NSJP_3569, A0A1W1I9R0)
  (7,8-dihydropterin-6-yl)methyl diphosphate + 4-aminobenzoate = 7,8-dihydropteroate + diphosphate [RHEA:19949]

Not placed at a step:
Other members. Genes: folK (NSJP_1545, A0A1W1I3X0)

Pathway: tetrahydrofolate biosynthesis (cofactor biosynthesis) in Nitrospira japonica.
